Organism: Marchantia polymorpha
Source: MapMan bin assignment (MapMan store resource 538)

Biosynthesis (31):
mapoly0003s0134, mapoly0132s0047, mapoly0202s0006, mapoly0177s0004, mapoly0024s0009, mapoly0068s0073, mapoly0076s0055, mapoly0053s0090, mapoly0102s0023, mapoly0132s0001, mapoly0016s0100, mapoly0076s0054, mapoly0040s0005, mapoly0141s0019, mapoly0030s0087, mapoly0021s0069, mapoly0013s0123, mapoly0109s0033, mapoly0022s0183, mapoly0040s0103, mapoly0045s0099, mapoly0022s0180, mapoly0055s0022, mapoly0035s0074, mapoly0008s0033,
mapoly0029s0110, mapoly0020s0081, mapoly0028s0105, mapoly0015s0078, mapoly0057s0027, mapoly0026s0127

Modification and degradation (4):
mapoly0003s0310, mapoly0008s0198, mapoly0008s0199, mapoly0115s0027

MapMan bin: Cell wall organisation > hemicellulose > xyloglucan
Identifier: 21.2.1
Parent bin: Cell wall organisation > hemicellulose
Child terms with annotated genes: Cell wall organisation > hemicellulose > xyloglucan > biosynthesis (31); Cell wall organisation > hemicellulose > xyloglucan > modification and degradation (4)
